Pathway: Nitrogen metabolism - Cellulosimicrobium protaetiae
KEGG pathway cprt00910
Organism: Cellulosimicrobium protaetiae (Prokaryotes > Bacteria > Actinomycetota > Cellulosimicrobium)
Projected from a reference pathway through KEGG orthologs, so not all of it need apply to this organism.
Class: Metabolism > Energy metabolism

Dissimilatory nitrate reduction, nitrate => ammonia (module M00530, complete in this genome)
1) Nitrate => Nitrite. Nitrite + Acceptor + H2O <=> Nitrate + Reduced acceptor (R00798, EC 1.7.99.-). Catalysed by assimilatory nitrate reductase electron transfer subunit: FIC82_000225; nitrate reductase / nitrite oxidoreductase, alpha subunit: FIC82_014895, FIC82_004450; nitrate reductase / nitrite oxidoreductase, beta subunit: narH (FIC82_014900), narH (FIC82_004445); assimilatory nitrate reductase catalytic subunit: FIC82_000230; nitrate reductase gamma subunit: narI (FIC82_014910), narI (FIC82_004435). Alternatively: Nitrate + Hydroquinone <=> Nitrite + Quinone + H2O (R09497, EC 1.7.5.1). Catalysed by nitrate reductase / nitrite oxidoreductase, alpha subunit: FIC82_014895, FIC82_004450; nitrate reductase / nitrite oxidoreductase, beta subunit: narH; nitrate reductase gamma subunit: narI.
2) Nitrite => Ammonia. Ammonia + 3 NAD+ + 2 H2O <=> Nitrite + 3 NADH + 3 H+ (R00787, EC 1.7.1.15). Catalysed by nitrite reductase (NADH) large subunit: nirB (FIC82_000220), nirB (FIC82_012935); nitrite reductase (NADH) small subunit: nirD (FIC82_000215), FIC82_012930.

Denitrification, nitrate => nitrogen (module M00529, partly present)
1) Nitrate <=> Nitrite. Reaction R00798 (FIC82_000225, FIC82_014895, FIC82_004450, narH, FIC82_000230, narI), as in step 1 of module M00530.
2) Nitrite => Nitric oxide. Nitric oxide + H2O + Ferricytochrome c <=> Nitrite + Ferrocytochrome c + H+ (R00783, EC 1.7.2.1). Catalysed by nitrite reductase (NO-forming): FIC82_014920. Alternatively: Nitric oxide + H2O + Oxidized azurin <=> Nitrite + Reduced azurin + H+ (R00785, EC 1.7.2.1). Catalysed by nitrite reductase (NO-forming): FIC82_014920.
3) Nitric oxide => Nitrous oxide. Reaction R00294. No gene is listed for this step.
4) Nitrous oxide => Nitrogen. Reaction R02804. No gene is listed for this step.

Further reactions
  Ammonia => L-Glutamine. ATP + L-Glutamate + Ammonia <=> ADP + Orthophosphate + L-Glutamine (R00253, EC 6.3.1.2). Catalysed by glutamine synthetase: FIC82_010200, glnA (FIC82_010235).
  L-Glutamate <=> Ammonia. L-Glutamate + NAD+ + H2O <=> 2-Oxoglutarate + Ammonia + NADH + H+ (R00243, EC 1.4.1.3). Catalysed by glutamate dehydrogenase (NAD(P)+): FIC82_007470.
  L-Glutamate <=> Ammonia. L-Glutamate + NADP+ + H2O <=> 2-Oxoglutarate + Ammonia + NADPH + H+ (R00248, EC 1.4.1.13, 1.4.1.3, 1.4.1.4). Catalysed by glutamate dehydrogenase (NAD(P)+): FIC82_007470; glutamate dehydrogenase (NADP+): gdhA (FIC82_018690); glutamate synthase (NADPH) large chain: gltB (FIC82_011195); glutamate synthase (NADPH) small chain: FIC82_011200.
  L-Glutamine => L-Glutamate. 2 L-Glutamate + NADP+ <=> L-Glutamine + 2-Oxoglutarate + NADPH + H+ (R00114, EC 1.4.1.13). Catalysed by glutamate synthase (NADPH) large chain: gltB; glutamate synthase (NADPH) small chain: FIC82_011200.
  CO2 => HCO3-. HCO3- + H+ <=> CO2 + H2O (R10092, EC 4.2.1.1). Catalysed by carbonic anhydrase: FIC82_015320.

Other genes on the map
  FIC82_014890: NarK/NasA family nitrate transporter [K02575]
  FIC82_000235: MFS transporter [K02575]
  FIC82_004515: MFS transporter [K02575]

Modules complete in this genome
  Dissimilatory nitrate reduction, nitrate => ammonia (M00530)
